Target: GLYATL2
Organism: Homo sapiens
Evidence: text mining, prediction, high-throughput screens or automatic expansion of pathway diagrams; not curated as such by hand
Identifier: Q8WU03
Protein name: Glycine N-acyltransferase-like protein 2

Text-mined or predicted regulation:
- Transcription factors without a cited paper, each regulates transcription of GLYATL2: CEBPA, CTCF, E2F1, FOS, HNF4A, STAT1, TAL1 [PAZAR, DoRothEA confidence D]

Intercellular roles and location: intracellular